MapMan bin: Protein biosynthesis > ribosome biogenesis > large ribosomal subunit (LSU) > LSU proteome > component RPL9
Species: Erigeron canadensis
Database: MapMan bin assignment (PLAZA 5.0)
Identifier: 17.1.2.1.8
Parent bin: Protein biosynthesis > ribosome biogenesis > large ribosomal subunit (LSU) > LSU proteome

Genes assigned to this bin (2):
- ECA246G5007
- ECA248G1872
